Organism: Pontibacillus marinus BH030004 = DSM 16465. Proteins placed by automatic annotation (unreviewed entries).

Sub-pathway: L-glutamate 5-semialdehyde from L-glutamate
Step 1 of 2: glutamate 5-kinase (EC 2.7.2.11). Genes: proB (N783_01220, A0A0A5GGA1), proB (N783_18600, A0A0A5I4Q6)
  L-glutamate + ATP = L-glutamyl 5-phosphate + ADP [RHEA:14877]
Step 2 of 2: glutamate-5-semialdehyde dehydrogenase (EC 1.2.1.41). Genes: proA (N783_01225, A0A0A5GAE4), proA (N783_18605, A0A0A5GHW2)
  L-glutamate 5-semialdehyde + phosphate + NADP(+) = L-glutamyl 5-phosphate + NADPH + H(+) [RHEA:19541]

Sub-pathway: L-glutamate 5-semialdehyde from L-ornithine
Step 1 of 1: ornithine aminotransferase (EC 2.6.1.13). Genes: rocD (N783_20435, A0A0A5FYN1)
  a 2-oxocarboxylate + L-ornithine = L-glutamate 5-semialdehyde + an L-alpha-amino acid [RHEA:13877]

Sub-pathway: L-proline from L-glutamate 5-semialdehyde
Step 1 of 1: pyrroline-5-carboxylate reductase (EC 1.5.1.2). Genes: proC (N783_19520, A0A0A5FYZ0)
  L-proline + NAD(+) = (S)-1-pyrroline-5-carboxylate + NADH + 2 H(+) [RHEA:14105]
  L-proline + NADP(+) = (S)-1-pyrroline-5-carboxylate + NADPH + 2 H(+) [RHEA:14109]
Step 1 of 1: pyrroline-5-carboxylate reductase (EC 1.5.1.2). Genes: proC (N783_18595, A0A0A5GC96)
  L-proline + NADP(+) = (S)-1-pyrroline-5-carboxylate + NADPH + 2 H(+) [RHEA:14109]
  L-proline + NAD(+) = (S)-1-pyrroline-5-carboxylate + NADH + 2 H(+) [RHEA:14105]

Pathway: L-proline biosynthesis (amino-acid biosynthesis) in Pontibacillus marinus BH030004 = DSM 16465.
